DNA replication - Terrihabitans soli
KEGG pathway tso03030
Organism: Terrihabitans soli (Prokaryotes > Bacteria > Alphaproteobacteria > Terrihabitans)
Projected from a reference pathway through KEGG orthologs, so not all of it need apply to this organism.
Class: Genetic Information Processing > Replication and repair

Genes:
- dnaQ (IZ6_00560): DNA polymerase III subunit epsilon [K02342; EC 2.7.7.7]
- dnaE (IZ6_14980): DNA-directed DNA polymerase [K02337; EC 2.7.7.7]
- IZ6_27480: DNA polymerase III subunit gamma/tau [K02343; EC 2.7.7.7]
- IZ6_17370: DNA polymerase III subunit delta' [K02341; EC 2.7.7.7]
- holA (IZ6_00420): DNA polymerase III subunit delta [K02340; EC 2.7.7.7]
- IZ6_15930: DNA polymerase III subunit chi [K02339; EC 2.7.7.7]
- dnaN (IZ6_00020): DNA polymerase III subunit beta [K02338; EC 2.7.7.7]
- alr_2 (IZ6_15710): replicative DNA helicase [K02314; EC 5.6.2.3]
- dnaG (IZ6_22900): DNA primase [K02316; EC 2.7.7.101]
- ssb (IZ6_15300): single-stranded DNA-binding protein [K03111]
- rnhA (IZ6_08920): ribonuclease H [K03469; EC 3.1.26.4]
- rnhB (IZ6_09080): ribonuclease HII [K03470; EC 3.1.26.4]
- polA (IZ6_30840): DNA polymerase I [K02335; EC 2.7.7.7]
- ligA (IZ6_21380): DNA ligase [K01972; EC 6.5.1.2]
